A KEGG organism pathway
Organism: Corynebacterium hindlerae (Prokaryotes > Bacteria > Actinomycetota > Corynebacterium)
Derived from the reference map by orthology, which does not show that the pathway is active here.

[Reaction sequence 1]
1) D-Glucose 1-phosphate => dTDP-glucose. dTTP + D-Glucose 1-phosphate <=> Diphosphate + dTDP-glucose (R02328, EC 2.7.7.24). Catalysed by glucose-1-phosphate thymidylyltransferase: rfbA (J5O04_03245).
2) dTDP-glucose => dTDP-4-oxo-6-deoxy-D-glucose. dTDP-glucose <=> dTDP-4-oxo-6-deoxy-D-glucose + H2O (R06513, EC 4.2.1.46). Catalysed by dTDP-glucose 4,6-dehydratase: rfbB (J5O04_03235).
3) dTDP-4-oxo-6-deoxy-D-glucose <=> dTDP-4-dehydro-beta-L-rhamnose (R06514, EC 5.1.3.13). Catalysed by dTDP-4-dehydrorhamnose 3,5-epimerase: J5O04_03240.
4) dTDP-4-dehydro-beta-L-rhamnose => dTDP-L-rhamnose. dTDP-L-rhamnose + NADP+ <=> dTDP-4-dehydro-beta-L-rhamnose + NADPH + H+ (R02777, EC 1.1.1.133). Catalysed by dTDP-4-dehydrorhamnose reductase: rfbD (J5O04_04540).

[Further reactions]
* D-Glucose 1-phosphate <=> D-Glucose 6-phosphate (R08639, EC 5.4.2.2). Catalysed by phosphoglucomutase: J5O04_11660.
* D-Glucose 6-phosphate <=> 1D-myo-Inositol 3-phosphate (R07324, EC 5.5.1.4). Catalysed by myo-inositol-1-phosphate synthase: J5O04_02155.
* 1D-myo-Inositol 3-phosphate => myo-Inositol. 1D-myo-Inositol 3-phosphate + H2O <=> myo-Inositol + Orthophosphate (R01187, EC 3.1.3.25). Catalysed by myo-inositol-1(or 4)-monophosphatase: J5O04_06455, J5O04_07345.
* D-Glucose => D-Glucose 6-phosphate. ATP + D-Glucose <=> ADP + D-Glucose 6-phosphate (R00299, EC 2.7.1.2). Catalysed by glucokinase: J5O04_09865, J5O04_11435.

This pathway is Streptomycin biosynthesis - Corynebacterium hindlerae.
KEGG pathway chin00521
Class: Metabolism > Biosynthesis of other secondary metabolites

[Modules complete in this genome]
* dTDP-L-Rha biosynthesis, Glc-1P => dTDP-L-Rha (M00793)
